# Biotin metabolism - Streptomyces xanthophaeus
KEGG pathway sxt00780
Organism: Streptomyces xanthophaeus (Prokaryotes > Bacteria > Actinomycetota > Streptomyces)
The steps and any description are KEGG's general ones. This genome's genes are matched to them by orthology.
Class: Metabolism > Metabolism of cofactors and vitamins

Biotin (vitamin H or vitamin B7) is the essential cofactor of biotin-dependent carboxylases, such as pyruvate carboxylase and acetyl-CoA carboxylase. Mammals cannot synthesize biotin, while in bacteria, fungi, and plants it is synthesized from pimelate thioester through different pathways. In E. coli and many organisms, pimelate thioester is derived from malonyl-ACP. The pathway starts with the methylation to malonyl-ACP methyl ester, followed by the fatty acid chain elongation cycle to form pimeloyl-ACP methyl ester, which is then demethylated to form pimeloyl-ACP. Pimeloyl-ACP is converted to biotin through the final four steps in the biotin bicyclic ring assembly, which are conserved among biotin-producing organisms. In B. subtilis, biotin is derived from pimeloyl-ACP formed by oxidative cleavage of long-chain acyl-ACPs. Some bacteria synthesize biotin from pimeloyl-CoA derived from pimelate. Biotin is covalently attached to biotin-dependent carboxylase by biotin protein ligase, also known as holocarboxylase synthase in mammals, to form an active holocarboxylase. After degradation of the biotinylated carboxylase into biocytin, it is further degraded by biotinidase to release free biotin, which is recycled in holocarboxylase synthesis. Biotin is catabolized by beta-oxidation of the valeric acid side chain or oxidation of sulfur in the heterocyclic ring.

## Biotin biosynthesis, pimeloyl-ACP/CoA => biotin (module M00123, complete in this genome)
1) Pimeloyl-[acyl-carrier protein] => 8-Amino-7-oxononanoate. Pimeloyl-[acyl-carrier protein] + L-Alanine <=> 8-Amino-7-oxononanoate + Acyl-carrier protein + CO2 (R10124, EC 2.3.1.47). Catalysed by 8-amino-7-oxononanoate synthase: bioF (KPP03845_101467).
2) New starting compound: Pimeloyl-CoA => 8-Amino-7-oxononanoate. Pimeloyl-CoA + L-Alanine <=> 8-Amino-7-oxononanoate + CoA + CO2 (R03210, EC 2.3.1.47). Catalysed by 8-amino-7-oxononanoate synthase: bioF.
3) 8-Amino-7-oxononanoate => 7,8-Diaminononanoate. S-Adenosyl-L-methionine + 8-Amino-7-oxononanoate <=> S-Adenosyl-4-methylthio-2-oxobutanoate + 7,8-Diaminononanoate (R03231, EC 2.6.1.62). Catalysed by adenosylmethionine---8-amino-7-oxononanoate aminotransferase: bioA (KPP03845_101469).
4) 7,8-Diaminononanoate => Dethiobiotin. ATP + 7,8-Diaminononanoate + CO2 <=> ADP + Orthophosphate + Dethiobiotin (R03182, EC 6.3.3.3). Catalysed by dethiobiotin synthetase: bioD (KPP03845_101470).
5) Dethiobiotin => Biotin. Dethiobiotin + Sulfur donor + 2 S-Adenosyl-L-methionine + 2 e- + 2 H+ <=> Biotin + 2 L-Methionine + 2 5'-Deoxyadenosine (R01078, EC 2.8.1.6). Catalysed by biotin synthase: bioB (KPP03845_101468).

## Further reactions
- Malonyl-[acp] methyl ester => 3-Ketoglutaryl-[acp] methyl ester. Malonyl-[acp] methyl ester + Malonyl-[acyl-carrier protein] <=> 3-Ketoglutaryl-[acp] methyl ester + CO2 + Acyl-carrier protein (R10115, EC 2.3.1.179). Catalysed by 3-oxoacyl-[acyl-carrier-protein] synthase II: fabF_2 (KPP03845_102608).
- 3-Ketoglutaryl-[acp] methyl ester => 3-Hydroxyglutaryl-[acp] methyl ester. 3-Ketoglutaryl-[acp] methyl ester + NADPH + H+ <=> 3-Hydroxyglutaryl-[acp] methyl ester + NADP+ (R10116, EC 1.1.1.100). Catalysed by 3-oxoacyl-[acyl-carrier protein] reductase: fabG_1 (KPP03845_100484), bdcA (KPP03845_100883), novJ (KPP03845_101520), fabG1 (KPP03845_102057), gdhIV (KPP03845_102081), fabG2_1 (KPP03845_102243), fabG_6 (KPP03845_105452).
- Glutaryl-[acp] methyl ester => 3-Ketopimeloyl-[acp] methyl ester. Glutaryl-[acp] methyl ester + Malonyl-[acyl-carrier protein] <=> 3-Ketopimeloyl-[acp] methyl ester + CO2 + Acyl-carrier protein (R10119, EC 2.3.1.179). Catalysed by 3-oxoacyl-[acyl-carrier-protein] synthase II: fabF_2.
- 3-Ketopimeloyl-[acp] methyl ester => 3-Hydroxypimeloyl-[acp] methyl ester. 3-Ketopimeloyl-[acp] methyl ester + NADPH + H+ <=> 3-Hydroxypimeloyl-[acp] methyl ester + NADP+ (R10120, EC 1.1.1.100). Catalysed by 3-oxoacyl-[acyl-carrier protein] reductase: fabG_1, bdcA, novJ, fabG1, gdhIV, fabG2_1, fabG_6.
- 8-Amino-7-(carboxyamino)nonanoate => Dethiobiotin. 8-Amino-7-(carboxyamino)nonanoate + ATP <=> Dethiobiotin + ADP + Orthophosphate (R12934, EC 6.3.3.3). Catalysed by dethiobiotin synthetase: bioD.
- Biotin => Biotinyl-5'-AMP. ATP + Biotin <=> Diphosphate + Biotinyl-5'-AMP (R01074, EC 6.3.4.15). Catalysed by BirA family transcriptional regulator, biotin operon repressor / biotin---[acetyl-CoA-carboxylase] ligase: birA_2 (KPP03845_104700).
- Biotinyl-5'-AMP => Holo-[carboxylase]. Biotinyl-5'-AMP + Apo-[carboxylase] <=> AMP + Holo-[carboxylase] (R05145, EC 6.3.4.15). Catalysed by BirA family transcriptional regulator, biotin operon repressor / biotin---[acetyl-CoA-carboxylase] ligase: birA_2.
- Biotin sulfoxide => Biotin. Biotin sulfoxide + NADPH + H+ <=> Biotin + NADP+ + H2O (R10127, EC 1.-.-.-). Catalysed by biotin/methionine sulfoxide reductase: dmsA (KPP03845_100026).

## Modules complete in this genome
- Biotin biosynthesis, pimeloyl-ACP/CoA => biotin (M00123)
